Organism: Algibacter lectus. Proteins placed by automatic annotation (unreviewed entries).

Sub-pathway: CoA from (R)-pantothenate
Step 1 of 5: pantothenate kinase (EC 2.7.1.33). Genes: coaX (DFQ06_3895, A0A4R8M509)
  (R)-pantothenate + ATP = (R)-4'-phosphopantothenate + ADP + H(+) [RHEA:16373]
Step 3 of 5: phosphopantothenoylcysteine decarboxylase (EC 4.1.1.36); phosphopantothenate--cysteine ligase (CTP) (EC 6.3.2.5). Genes: coaBC (DFQ06_1360, A0A090X5U4)
  N-[(R)-4-phosphopantothenoyl]-L-cysteine + H(+) = (R)-4'-phosphopantetheine + CO2 [RHEA:16793]
  (R)-4'-phosphopantothenate + L-cysteine + CTP = N-[(R)-4-phosphopantothenoyl]-L-cysteine + CMP + diphosphate + H(+) [RHEA:19397]
Step 4 of 5: pantetheine-phosphate adenylyltransferase (EC 2.7.7.3). Genes: coaD (DFQ06_0040, A0A090X162)
  (R)-4'-phosphopantetheine + ATP + H(+) = 3'-dephospho-CoA + diphosphate [RHEA:19801]
Step 5 of 5: dephospho-CoA kinase (EC 2.7.1.24). Genes: coaE (DFQ06_1354, A0A090V8A8)
  3'-dephospho-CoA + ATP = ADP + CoA + H(+) [RHEA:18245]

Pathway: coenzyme A biosynthesis (cofactor biosynthesis) in Algibacter lectus.
